Organism: Echinicola vietnamensis DSM 17526. Proteins placed by automatic annotation (unreviewed entries).

Sub-pathway: sirohydrochlorin from precorrin-2
Step 1 of 1: precorrin-2 dehydrogenase (EC 1.3.1.76). Genes: Echvi_0979 (L0FX74)
  precorrin-2 + NAD(+) = sirohydrochlorin + NADH + 2 H(+) [RHEA:15613]

Pathway: siroheme biosynthesis (porphyrin-containing compound metabolism) in Echinicola vietnamensis DSM 17526.
